Organism: Bartonella henselae str. Houston-1. Proteins placed by automatic annotation (unreviewed entries).

Sub-pathway: CDP-diacylglycerol from sn-glycerol 3-phosphate
Step 3 of 3: phosphatidate cytidylyltransferase (EC 2.7.7.41). Genes: cdsA1 (BH06260, A0A0H3LWY1)
  a 1,2-diacyl-sn-glycero-3-phosphate + CTP + H(+) = a CDP-1,2-diacyl-sn-glycerol + diphosphate [RHEA:16229]

Pathway: CDP-diacylglycerol biosynthesis (phospholipid metabolism) in Bartonella henselae str. Houston-1.
